Organism: Sequoiadendron giganteum
Source: MapMan bin assignment (PLAZA 5.0)

Genes assigned to this bin (1):
- SEGI_05916

MapMan bin: External stimuli response > light > red/far red light > substrate adaptor of  phytochrome signalling SCF ubiquitin ligase (EID1)
Identifier: 26.1.1.4
Parent bin: External stimuli response > light > red/far red light
